Adenosylcobalamin biosynthesis in Exiguobacterium artemiae 255-15

Class: Cofactor biosynthesis. Proteins placed by automatic annotation (unreviewed entries).

Sub-pathway: adenosylcobalamin from cob(II)yrinate a,c-diamide
Step 2 of 7: corrinoid adenosyltransferase (EC 2.5.1.17). Genes: Exig_1018 (B1YMB1)
  2 cob(II)alamin + reduced [electron-transfer flavoprotein] + 2 ATP = 2 adenosylcob(III)alamin + 2 triphosphate + oxidized [electron-transfer flavoprotein] + 3 H(+) [RHEA:28671]
  2 cob(II)yrinate a,c diamide + reduced [electron-transfer flavoprotein] + 2 ATP = 2 adenosylcob(III)yrinate a,c-diamide + 2 triphosphate + oxidized [electron-transfer flavoprotein] + 3 H(+) [RHEA:11528]
